Pathway: Signaling pathways regulating pluripotency of stem cells - Budorcas taxicolor (takin)
KEGG pathway btax04550
Organism: Budorcas taxicolor (takin) (Eukaryotes > Animals > Mammals > Artiodactyla)
Derived from the reference map by orthology, which does not show that the pathway is active here.
Class: Cellular Processes > Cellular community - eukaryotes

[Interactions and regulation (reference wiring, genes placed by orthology)]
* LIF activates LIFR/IL6ST.
* LIFR/IL6ST activates JAK1/JAK2/JAK3, GRB2 and PIK3CB group (PIK3CB, PIK3CD, PIK3CA, PIK3R3, PIK3R2, PIK3R1).
* PIK3CB group indirectly activates AKT3/AKT2/AKT1.
* GRB2 indirectly activates MAP2K1/MAP2K2.
* MAP2K1/MAP2K2 activates MAPK3/MAPK1 by phosphorylation.
* MAPK3/MAPK1 inhibits TBX3.
* TBX3 induces expression of NANOG.
* NANOG induces expression of POU5F1/128066203 [POU5F].
* POU5F1/128066203 [POU5F] induces expression of SOX2.
* SOX2 induces expression of NANOG.
* JAK1/JAK2/JAK3 activates STAT3.
* STAT3 induces expression of KLF4 and MYC.
* KLF4 induces expression of SOX2.
* INHBA group (INHBA, INHBB, INHBC, INHBE) activates ACVR1B group (ACVR1B, ACVR1C, ACVR2A, ACVR2B).
* ACVR1B group activates SMAD2/SMAD3.
* NODAL activates ACVR1B group.
* BMP4 activates BMPR1A group (BMPR1A, BMPR1B, ACVR1, BMPR2).
* BMPR1A group activates SMAD1/SMAD5/SMAD9.
* BMPR1A group indirectly inhibits MAPK3/MAPK1 and MAPK11 group (MAPK11, MAPK12, MAPK14, MAPK13).
* SMAD1/SMAD5/SMAD9 induces expression of DUSP9 and ID1 group (ID1, ID2, ID3, ID4).
* SMAD1/SMAD5/SMAD9 binds SMAD4.
* DUSP9 inhibits MAPK3/MAPK1.
* WNT1 group (WNT1, WNT2B, WNT2, WNT3A, WNT3, WNT4, WNT5B, WNT5A, WNT6, WNT7B, WNT7A, WNT8A, WNT8B, WNT9A, WNT9B, WNT10A, WNT10B, WNT11, WNT16) activates FZD2 group (FZD2, FZD3, FZD4, FZD8, FZD5, FZD6, FZD1, FZD7, FZD9, FZD10, 128071105 [FZD5_8]).
* FZD2 group activates DVL3/DVL1/DVL2.
* DVL3/DVL1/DVL2 inhibits GSK3B.
* GSK3B inhibits CTNNB1 by phosphorylation.
* CTNNB1 inhibits TCF3.
* TCF3 represses expression of ESRRB.
* The complex of APC2/APC + AXIN1/AXIN2 + CTNNB1 activates TCF7.
* SMAD2/SMAD3 binds SMAD4.
* FGF2 activates FGFR1 group (FGFR1, FGFR2, FGFR3, FGFR4).
* FGFR1 group activates HRAS/KRAS/NRAS and PIK3CB group.
* HRAS/KRAS/NRAS activates RAF1.
* RAF1 activates MAP2K1/MAP2K2 by phosphorylation.
* IGF1 activates IGF1R.
* IGF1R activates PIK3CB group.
* WNT1 group activates FZD2 group.
* GSK3B inhibits MYC by phosphorylation.

[Genes]
* WNT2B (128044967): protein Wnt-2b [K00182]
* WNT2 (128046758): protein Wnt-2 [K00182]
* WNT3A (128051398): protein Wnt-3a [K00312]
* WNT3 (128065491): proto-oncogene Wnt-3 [K00312]
* WNT4 (128064929): protein Wnt-4 [K00408]
* WNT5B (128047274): protein Wnt-5b isoform X1 [K00444]
* WNT5A (128051429): protein Wnt-5a [K00444]
* WNT6 (128043631): protein Wnt-6 [K00445]
* WNT7B (128048826): protein Wnt-7b [K00572]
* WNT7A (128054243): protein Wnt-7a [K00572]
* WNT8A (128051617): protein Wnt-8a [K00714]
* WNT8B (128067661): protein Wnt-8b [K00714]
* PIK3CB (128045803): phosphatidylinositol 4,5-bisphosphate 3-kinase catalytic subunit beta isoform [K00922; EC 2.7.1.153]
* PIK3CD (128061813): phosphatidylinositol 4,5-bisphosphate 3-kinase catalytic subunit delta isoform isoform X1 [K00922; EC 2.7.1.153]
* PIK3CA (128068699): phosphatidylinositol 4,5-bisphosphate 3-kinase catalytic subunit alpha isoform [K00922; EC 2.7.1.153]
* WNT9A (128051174): protein Wnt-9a isoform X1 [K01064]
* WNT9B (128065456): protein Wnt-9b [K01064]
* WNT10A (128043684): protein Wnt-10a [K01357]
* WNT10B (128048628): protein Wnt-10b [K01357]
* WNT11 (128060249): protein Wnt-11 isoform X1 [K01384]
* WNT16 (128046389): protein Wnt-16 [K01558]
* APC2 (128050459): adenomatous polyposis coli protein 2 [K02085]
* APC (128053813): adenomatous polyposis coli protein [K02085]
* CTNNB1 (128058237): catenin beta-1 [K02105]
* AXIN1 (128061865): axin-1 isoform X1 [K02157]
* FZD2 (128065200): frizzled-2 [K02235]
* FZD3 (128052483): frizzled-3 [K02329]
* DVL3 (128045751): segment polarity protein dishevelled homolog DVL-3 [K02353]
* DVL1 (128061181): segment polarity protein dishevelled homolog DVL-1 isoform X1 [K02353]
* DVL2 (128064845): segment polarity protein dishevelled homolog DVL-2 [K02353]
* FZD4 (128068654): frizzled-4 [K02354]
* FZD8 (128058547): frizzled-8 [K02375]
* FZD5 (128065941): frizzled-5 [K02375]
* 128071105: frizzled 5/8 [K02375]
* FZD6 (128059374): frizzled-6 [K02376]
* FZD1 (128046799): frizzled-1 [K02432]
* FZD7 (128070496): frizzled-7 [K02432]
* TCF7 (128050871): transcription factor 7 [K02620]
* PIK3R3 (128044474): phosphatidylinositol 3-kinase regulatory subunit gamma [K02649]
* PIK3R2 (128050540): phosphatidylinositol 3-kinase regulatory subunit beta [K02649]
* PIK3R1 (128066235): phosphatidylinositol 3-kinase regulatory subunit alpha [K02649]
* HRAS (128068689): GTPase HRas isoform X1 [K02833]
* FZD9 (128043337): frizzled-9 [K02842]
* FZD10 (128062458): frizzled-10 [K02842]
* GSK3B (128043889): glycogen synthase kinase-3 beta isoform X1 [K03083; EC 2.7.11.26]
* WNT1 (128048884): proto-oncogene Wnt-1 [K03209]
* FGFR1 (128068375): fibroblast growth factor receptor 1 isoform X1 [K04362; EC 2.7.10.1]
* GRB2 (128064562): growth factor receptor-bound protein 2 [K04364]
* RAF1 (128043403): RAF proto-oncogene serine/threonine-protein kinase isoform X1 [K04366; EC 2.7.11.1]
* MAP2K1 (128054045): dual specificity mitogen-activated protein kinase kinase 1 [K04368; EC 2.7.12.2]
* MAP2K2 (128050664): dual specificity mitogen-activated protein kinase kinase 2 [K04369; EC 2.7.12.2]
* MAPK3 (128043958): mitogen-activated protein kinase 3 [K04371; EC 2.7.11.24]
* MAPK1 (128062160): mitogen-activated protein kinase 1 [K04371; EC 2.7.11.24]
* MYC (128059120): myc proto-oncogene protein [K04377]
* AXIN2 (128065073): axin-2 [K04385]
* MAPK11 (128047426): mitogen-activated protein kinase 11 [K04441; EC 2.7.11.24]
* MAPK12 (128048391): mitogen-activated protein kinase 12 [K04441; EC 2.7.11.24]
* MAPK14 (128055294): mitogen-activated protein kinase 14 [K04441; EC 2.7.11.24]
* MAPK13 (128055801): mitogen-activated protein kinase 13 [K04441; EC 2.7.11.24]
* JAK2 (128052316): tyrosine-protein kinase JAK2 [K04447; EC 2.7.10.2]
* AKT3 (128061491): RAC-gamma serine/threonine-protein kinase [K04456; EC 2.7.11.1]
* AKT2 (128063870): RAC-beta serine/threonine-protein kinase [K04456; EC 2.7.11.1]
* AKT1 (128067048): RAC-alpha serine/threonine-protein kinase [K04456; EC 2.7.11.1]
* SMAD2 (128067292): mothers against decapentaplegic homolog 2 [K04500]
* SMAD4 (128067298): mothers against decapentaplegic homolog 4 [K04501]
* BMP4 (128054087): bone morphogenetic protein 4 [K04662]
* NODAL (128048958): nodal homolog [K04666]
* INHBA (128046938): inhibin beta A chain [K04667]
* ACVR2A (128069136): activin receptor type-2A [K04670; EC 2.7.11.30]
* BMPR2 (128068370): bone morphogenetic protein receptor type-2 [K04671; EC 2.7.11.30]
* BMPR1A (128047255): bone morphogenetic protein receptor type-1A [K04673; EC 2.7.11.30]
* ACVR1 (128043843): activin receptor type-1 [K04675; EC 2.7.11.30]
* SMAD1 (128062080): mothers against decapentaplegic homolog 1 [K04676]
* ID1 (128058661): DNA-binding protein inhibitor ID1 [K04680]
* STAT3 (128065049): signal transducer and activator of transcription 3 isoform X1 [K04692]
* LIFR (128066085): leukemia inhibitory factor receptor [K05058]
* IL6ST (128066072): interleukin-6 receptor subunit beta [K05060]
* IGF1R (128066571): insulin-like growth factor 1 receptor [K05087; EC 2.7.10.1]
* FGFR2 (128067669): fibroblast growth factor receptor 2 [K05093; EC 2.7.10.1]
* FGFR3 (128049397): fibroblast growth factor receptor 3 [K05094; EC 2.7.10.1]
* FGFR4 (128050311): fibroblast growth factor receptor 4 [K05095; EC 2.7.10.1]
* LIF (128062119): leukemia inhibitory factor [K05419]
* IGF1 (128048032): insulin-like growth factor I [K05459]
* KRAS (128047937): GTPase KRas [K07827]
* NRAS (128044537): GTPase NRas [K07828]
* ONECUT1 (128054516): hepatocyte nuclear factor 6 [K08026]
* PAX6 (128060318): LOW QUALITY PROTEIN: paired box protein Pax-6 [K08031]
* ESRRB (128054121): estrogen-related receptor beta [K08553]
* TCF3 (128050287): transcription factor E2-alpha isoform X1 [K09063]
* HAND1 (128051581): heart-and neural crest derivatives-expressed protein 1 [K09071]
* NEUROG1 (128051694): neurogenin 1 [K09081]
* 128049740: RE1-silencing transcription factor-like [K09222]
* 128049791: RE1-silencing transcription factor-like [K09222]
* HOXD1 (128043452): homeobox protein HoxA/B/D1 [K09301]
* HOXA1 (128046547): homeobox protein HoxA/B/D1 [K09301]
* HOXB1 (128064976): homeobox protein HoxA/B/D1 [K09301]
* OTX1 (128056578): homeobox protein OTX1 [K09326]
* HESX1 (128055489): homeobox protein expressed in ES cells 1 [K09354]
* POU5F1 (128055283): POU domain transcription factor, class 5 [K09367]
* 128066203: POU domain transcription factor, class 5 [K09367]
* ISL1 (128066212): insulin gene enhancer protein ISL-1 [K09370]
* ZFHX3 (128063097): zinc finger homeobox protein 3 [K09378]
* NANOG (128048658): homeobox protein NANOG [K10164]
* TBX3 (128062251): T-box protein 3 [K10177]
* RIF1 (128066565): telomere-associated protein RIF1 [K11138]
* JAK1 (128044816): tyrosine-protein kinase JAK1 [K11217; EC 2.7.10.2]
* JAK3 (128051234): tyrosine-protein kinase JAK3 [K11218; EC 2.7.10.2]
* KAT6A (128068206): histone acetyltransferase KAT6A [K11305; EC 2.3.1.48]
* SETDB1 (128044362): histone-lysine N-methyltransferase SETDB1 isoform X1 [K11421; EC 2.1.1.366]
* BMI1 (128058229): polycomb complex protein BMI-1 [K11459]
* PCGF2 (128064456): polycomb group RING finger protein 2 isoform X1 [K11460]
* PCGF6 (128067941): polycomb group RING finger protein 6 [K11470]
* JARID2 (128055339): protein Jumonji [K11478]
* PCGF1 (128056444): polycomb group RING finger protein 1 [K11487]
* PCGF3 (128049704): polycomb group RING finger protein 3 [K11488]
* PCGF5 (128067809): polycomb group RING finger protein 5 [K11489]
* ACVR1B (128048879): activin receptor type-1B [K13567; EC 2.7.11.30]
* ACVR1C (128062516): activin receptor type-1C [K13568; EC 2.7.11.30]
* BMPR1B (128050065): bone morphogenetic protein receptor type-1B [K13578; EC 2.7.11.30]
* ACVR2B (128047636): activin receptor type-2B isoform X1 [K13596; EC 2.7.11.30]
* SMARCAD1 (128049694): SWI\/SNF-related matrix-associated actin-dependent regulator of chromatin subfamily A containing DEAD\/H box 1 [K14439; EC 5.6.2.-]
* MEIS1 (128055354): homeobox protein Meis1 [K15613]
* SMAD5 (128050940): mothers against decapentaplegic homolog 5 [K16790]
* SMAD9 (128057699): mothers against decapentaplegic homolog 9 [K16791]
* SOX2 (128054098): transcription factor SOX2 (SOX group B) [K16796]
* ID2 (128056457): DNA-binding protein inhibitor ID2 [K17693]
* ID3 (128043502): DNA-binding protein inhibitor ID3 [K17694]
* ID4 (128056875): DNA-binding protein inhibitor ID4 [K17695]
* KLF4 (128052320): krueppel-like factor 4 [K17846]
* MYF5 (128048650): myogenic factor 5 [K18484]
* ZIC3 (128070302): zinc finger protein ZIC 3 [K18487]
* DLX5 (128046995): homeobox protein DLX5 [K18489]
* ESX1 (128070587): homeobox protein ESX1 [K18491]
* LHX5 (128062537): LIM homeobox protein 5 [K18493]
* FGF2 (128062082): LOW QUALITY PROTEIN: fibroblast growth factor 2 [K18497]
* DUSP9 (128070333): dual specificity protein phosphatase 9 [K18498; EC 3.1.3.16, 3.1.3.48]
* SKIL (128055510): Ski-like protein [K18499]
* INHBB (128071076): inhibin beta B chain [K22687]
* INHBC (128049007): inhibin beta C chain [K22688]
* INHBE (128048966): inhibin beta E chain [K22689]
* SMAD3 (128054493): mothers against decapentaplegic homolog 3 [K23605]
